KDO(2)-lipid A biosynthesis in Rugosibacter aromaticivorans

Class: Glycolipid biosynthesis. Proteins placed by automatic annotation (unreviewed entries).

Other members. Genes: acpP (PG1C_07685, A0A0C5J9D9)
